Organism: Aegilops tauschii subsp. strangulata. Proteins placed by automatic annotation (unreviewed entries).

Sub-pathway: L-threonine from L-aspartate
Step 1 of 5: aspartate kinase (EC 2.7.2.4). Genes: LOC109784525 (A0A453GE55), AET3Gv20979400 (A0A453GEC2), AET5Gv21098400 (A0A453M8L6), LOC109735601 (A0A453MHF0), AET6Gv20930700 (A0A453PZU5)
  L-aspartate + ATP = 4-phospho-L-aspartate + ADP [RHEA:23776]
Step 1 of 5: aspartate kinase (EC 2.7.2.4); homoserine dehydrogenase (EC 1.1.1.3). Genes: LOC109754694 (A0A453KK52)
  L-aspartate + ATP = 4-phospho-L-aspartate + ADP [RHEA:23776]
  L-homoserine + NAD(+) = L-aspartate 4-semialdehyde + NADH + H(+) [RHEA:15757]
Step 1 of 5: aspartate kinase (EC 2.7.2.4); homoserine dehydrogenase (EC 1.1.1.3). Genes: LOC109754694 (A0A453KK41), AET5Gv20441500 (A0A453KKH0)
  L-aspartate + ATP = 4-phospho-L-aspartate + ADP [RHEA:23776]
  L-homoserine + NAD(+) = L-aspartate 4-semialdehyde + NADH + H(+) [RHEA:15757]
  L-homoserine + NADP(+) = L-aspartate 4-semialdehyde + NADPH + H(+) [RHEA:15761]
Step 1 of 5: aspartate kinase (EC 2.7.2.4); homoserine dehydrogenase (EC 1.1.1.3). Genes: AET5Gv20441500 (A0A453KK54), LOC109754694 (A0A453KK64)
  L-aspartate + ATP = 4-phospho-L-aspartate + ADP [RHEA:23776]
  L-homoserine + NADP(+) = L-aspartate 4-semialdehyde + NADPH + H(+) [RHEA:15761]
Step 2 of 5: aspartate-semialdehyde dehydrogenase (EC 1.2.1.11). Genes: AET5Gv20922000 (A0A453LUL5)
  L-aspartate 4-semialdehyde + phosphate + NADP(+) = 4-phospho-L-aspartate + NADPH + H(+) [RHEA:24284]
Step 3 of 5: homoserine dehydrogenase (EC 1.1.1.3). Genes: LOC109754694 (A0A453KK59)
  L-homoserine + NAD(+) = L-aspartate 4-semialdehyde + NADH + H(+) [RHEA:15757]
Step 3 of 5: homoserine dehydrogenase (EC 1.1.1.3). Genes: LOC109733348 (A0A453KBR5), AET5Gv20370700 (A0A453KBR9), LOC109754694 (A0A453KK46)
  L-homoserine + NADP(+) = L-aspartate 4-semialdehyde + NADPH + H(+) [RHEA:15761]
Step 4 of 5: homoserine kinase (EC 2.7.1.39). Genes: AET2Gv21039500 (A0A453D0J8), AET6Gv21012900 (A0A453Q838)
  L-homoserine + ATP = O-phospho-L-homoserine + ADP + H(+) [RHEA:13985]
Step 5 of 5: threonine synthase (EC 4.2.3.1). Genes: AET1Gv20896400 (A0A452ZRZ7)
  O-phospho-L-homoserine + H2O = L-threonine + phosphate [RHEA:10840]

Not placed at a step:
Other members. Genes: LOC109735601 (A0A453MHG5)

Pathway: L-threonine biosynthesis (amino-acid biosynthesis) in Aegilops tauschii subsp. strangulata.
